Organism: Brassica napus

Inferred computationally, by protein orthology, from the curated rice pathway; names of forms and residue numbers follow that pathway's proteins.

Steps (the source gives no order):

Step 1. Arsenite import by aquaporins
Reaction: arsenite(3-) [extracellular region] => arsenite(3-) [cytosol]
Catalysed by: Aquaporins [plasma membrane], arsenite transmembrane transporter activity
Where:
  Aquaporins = any of Homologues of NIP1;1, Homologues of NIP3;1, Homologues of PIP2;4, Homologues of PIP2;7
  Homologues of NIP1;1 = any of GSBRNA2T00044396001, GSBRNA2T00095318001, GSBRNA2T00058582001, LOC106440323, LOC106396207, GSBRNA2T00058585001, LOC106431042, GSBRNA2T00095321001, GSBRNA2T00044398001, LOC106423215, GSBRNA2T00140096001, GSBRNA2T00073615001, LOC106396206, GSBRNA2T00112605001
  Homologues of NIP3;1 = any of GSBRNA2T00119864001, LOC106440453, LOC106438822, LOC106357013, LOC106387402
  Homologues of PIP2;4 = any of GSBRNA2T00011105001, GSBRNA2T00086084001, LOC106396224, GSBRNA2T00148824001, LOC106433954, GSBRNA2T00001433001, GSBRNA2T00116999001, GSBRNA2T00117000001, LOC106452451, LOC106382572, GSBRNA2T00140975001, BnaA03g17020D, GSBRNA2T00047835001, LOC106396434, GSBRNA2T00098470001
  Homologues of PIP2;7 = any of LOC106436084, LOC106375272, GSBRNA2T00100049001, LOC106452594, LOC106421786

Step 2. Conversion of As(V) to As(III)
Reaction: arsenate + GSH => GSSG + arsenite(3-)
Compartment: cytosol
Catalysed by: Homologues of HAC1;1, arsenate reductase (glutaredoxin) activity (EC 1.20.4.1)
Where:
  arsenate = arsenic acid
  GSH = glutathionate(1-)
  GSSG = glutathione disulfide(2-)
  Homologues of HAC1;1 = any of LOC106345787, GSBRNA2T00081643001, GSBRNA2T00046213001, GSBRNA2T00016402001, LOC111203275, GSBRNA2T00081641001, LOC106348230

Step 3. Sequesteration of As(III)
Reaction: As(III)-PC [cytosol] => As(III)-PC [plant-type vacuole]
Catalysed by: Homologues of ABCC1 [plant-type vacuole membrane], ATPase-coupled arsenite transmembrane transporter activity (EC 7.3.2.7)
Where:
  As(III)-PC = complex of GSH, arsenite(3-)
  Homologues of ABCC1 = any of LOC106411416, LOC106396181, GSBRNA2T00150815001, LOC106367275, GSBRNA2T00025229001, LOC106410462, LOC106439708, GSBRNA2T00105664001, LOC125609348, LOC106367274

Participating genes (56): BnaA03g17020D, GSBRNA2T00001433001, GSBRNA2T00011105001, GSBRNA2T00016402001, GSBRNA2T00025229001, GSBRNA2T00044396001, GSBRNA2T00044398001, GSBRNA2T00046213001, GSBRNA2T00047835001, GSBRNA2T00058582001, GSBRNA2T00058585001, GSBRNA2T00073615001, GSBRNA2T00081641001, GSBRNA2T00081643001, GSBRNA2T00086084001, GSBRNA2T00095318001, GSBRNA2T00095321001, GSBRNA2T00098470001, GSBRNA2T00100049001, GSBRNA2T00105664001, GSBRNA2T00112605001, GSBRNA2T00116999001, GSBRNA2T00117000001, GSBRNA2T00119864001, GSBRNA2T00140096001, GSBRNA2T00140975001, GSBRNA2T00148824001, GSBRNA2T00150815001, LOC106345787, LOC106348230, LOC106357013, LOC106367274, LOC106367275, LOC106375272, LOC106382572, LOC106387402, LOC106396181, LOC106396206, LOC106396207, LOC106396224, LOC106396434, LOC106410462, LOC106411416, LOC106421786, LOC106423215, LOC106431042, LOC106433954, LOC106436084, LOC106438822, LOC106439708, LOC106440323, LOC106440453, LOC106452451, LOC106452594, LOC111203275, LOC125609348

These steps make up the pathway: Arsenic uptake and detoxification
Plant Reactome R-BNA-9618218; GO: arsenate ion transmembrane transport (GO:1901684)

Part of: Response to heavy metals